A KEGG organism pathway
Organism: Spirosoma pollinicola (Prokaryotes > Bacteria > Bacteroidota > Spirosoma)
The steps and any description are KEGG's general ones. This genome's genes are matched to them by orthology.

## Reactions
L-Selenocysteine => L-Alanine + Hydrogen selenide. L-Selenocysteine + Reduced acceptor <=> Hydrogen selenide + L-Alanine + Acceptor (R03599, EC 4.4.1.16). Catalysed by cysteine desulfurase / selenocysteine lyase: CWM47_34580.
Hydrogen selenide => Selenophosphoric acid. ATP + Hydrogen selenide + H2O <=> AMP + Selenophosphoric acid + Orthophosphate (R03595, EC 2.7.9.3). Catalysed by selenide, water dikinase: CWM47_18110.
L-Seryl-tRNA(Sec) + Selenophosphoric acid => L-Selenocysteinyl-tRNA(Sec). L-Seryl-tRNA(Sec) + Selenophosphoric acid <=> L-Selenocysteinyl-tRNA(Sec) + Orthophosphate (R08219, EC 2.9.1.1). Catalysed by L-seryl-tRNA(Ser) seleniumtransferase: CWM47_22170, CWM47_22190.
Selenate => Adenylyl selenate. ATP + Selenate <=> Diphosphate + Adenylyl selenate (R04929, EC 2.7.7.4). Catalysed by sulfate adenylyltransferase subunit 1: CWM47_13910; sulfate adenylyltransferase subunit 2: CWM47_13920.
Se-Methyl-L-selenocysteine => Methaneselenol. Se-Methyl-L-selenocysteine + H2O <=> Pyruvate + Ammonia + Methaneselenol (R09366, EC 4.4.1.1). Catalysed by cystathionine gamma-lyase: CWM47_10725.
L-Selenocysteine => L-Selenocystathionine. O-Phosphorylhomoserine + L-Selenocysteine <=> L-Selenocystathionine + Orthophosphate (R04944, EC 2.5.1.48). Catalysed by cystathionine gamma-synthase: CWM47_04295, CWM47_18795.
Selenohomocysteine => L-Selenomethionine. Selenohomocysteine + 5-Methyltetrahydropteroyltri-L-glutamate <=> L-Selenomethionine + Tetrahydropteroyltri-L-glutamate (R09365, EC 2.1.1.13, 2.1.1.14). Catalysed by 5-methyltetrahydrofolate--homocysteine methyltransferase: CWM47_05880; 5-methyltetrahydropteroyltriglutamate--homocysteine methyltransferase: CWM47_15930.
L-Selenomethionine => Methaneselenol. L-Selenomethionine + H2O <=> Methaneselenol + Ammonia + 2-Oxobutanoate (R04770, EC 4.4.1.1). Catalysed by cystathionine gamma-lyase: CWM47_10725.
L-Selenomethionine => Selenomethionyl-tRNA(Met). ATP + L-Selenomethionine + tRNA(Met) <=> AMP + Diphosphate + Selenomethionyl-tRNA(Met) (R04773, EC 6.1.1.10). Catalysed by methionyl-tRNA synthetase: CWM47_19160.
L-Selenocysteine => L-Selenocystathionine. O-Succinyl-L-homoserine + L-Selenocysteine <=> L-Selenocystathionine + Succinate (R04946, EC 2.5.1.48). Catalysed by cystathionine gamma-synthase: CWM47_04295, CWM47_18795.
Selenite => Hydrogen selenide. Hydrogen selenide + 3 NADP+ + 3 H2O <=> Selenite + 3 NADPH + 5 H+ (R03596, EC 1.8.1.9). Catalysed by thioredoxin reductase (NADPH): CWM47_06360, CWM47_26980, trxB (CWM47_30725).
Methylselenic acid => Methaneselenol. 2 NADPH + 2 H+ + Methylselenic acid <=> 2 NADP+ + 2 H2O + Methaneselenol (R09372, EC 1.8.1.9). Catalysed by thioredoxin reductase (NADPH): CWM47_06360, CWM47_26980, trxB.

This pathway is Selenocompound metabolism - Spirosoma pollinicola.
KEGG pathway spir00450
Class: Metabolism > Metabolism of other amino acids
